M569_01688 targets (part 1 of 2)
Genlisea aurea, PlantRegMap

Method: promoter scan with the factor's binding motif, no further support

Genes with the motif in their promoter (3849):
M569_00012, M569_00023, M569_00033, M569_00038, M569_00093, M569_00135, M569_00139, M569_00153, M569_00157, M569_00158, M569_00163, M569_00166, M569_00168, M569_00182, M569_00183, M569_00184, M569_00185, M569_00187, M569_00189, M569_00197, M569_00198, M569_00201, M569_00202, M569_00203, M569_00206,
M569_00222, M569_00228, M569_00242, M569_00256, M569_00258, M569_00260, M569_00265, M569_00282, M569_00288, M569_00289, M569_00292, M569_00295, M569_00296, M569_00297, M569_00299, M569_00303, M569_00309, M569_00310, M569_00316, M569_00317, M569_00318, M569_00324, M569_00325, M569_00326, M569_00327,
M569_00328, M569_00329, M569_00332, M569_00333, M569_00335, M569_00346, M569_00347, M569_00352, M569_00353, M569_00354, M569_00363, M569_00371, M569_00372, M569_00373, M569_00374, M569_00375, M569_00395, M569_00396, M569_00397, M569_00398, M569_00415, M569_00417, M569_00419, M569_00421, M569_00426,
M569_00427, M569_00430, M569_00435, M569_00436, M569_00441, M569_00455, M569_00460, M569_00462, M569_00464, M569_00466, M569_00469, M569_00473, M569_00475, M569_00488, M569_00495, M569_00496, M569_00497, M569_00510, M569_00516, M569_00520, M569_00529, M569_00537, M569_00545, M569_00551, M569_00558,
M569_00564, M569_00572, M569_00574, M569_00577, M569_00578, M569_00580, M569_00582, M569_00583, M569_00591, M569_00595, M569_00596, M569_00604, M569_00609, M569_00610, M569_00612, M569_00630, M569_00637, M569_00641, M569_00653, M569_00656, M569_00658, M569_00666, M569_00667, M569_00669, M569_00685,
M569_00687, M569_00689, M569_00691, M569_00694, M569_00701, M569_00707, M569_00709, M569_00714, M569_00718, M569_00721, M569_00734, M569_00736, M569_00752, M569_00754, M569_00756, M569_00757, M569_00759, M569_00763, M569_00766, M569_00775, M569_00779, M569_00780, M569_00783, M569_00793, M569_00798,
M569_00800, M569_00803, M569_00804, M569_00807, M569_00810, M569_00811, M569_00816, M569_00817, M569_00818, M569_00819, M569_00822, M569_00823, M569_00827, M569_00830, M569_00836, M569_00855, M569_00859, M569_00870, M569_00887, M569_00888, M569_00889, M569_00899, M569_00902, M569_00908, M569_00909,
M569_00911, M569_00912, M569_00916, M569_00921, M569_00925, M569_00940, M569_00941, M569_00949, M569_00952, M569_00958, M569_00960, M569_00965, M569_00966, M569_00973, M569_00974, M569_00976, M569_00982, M569_00985, M569_00991, M569_00995, M569_00996, M569_00997, M569_01003, M569_01004, M569_01009,
M569_01010, M569_01016, M569_01021, M569_01022, M569_01030, M569_01046, M569_01050, M569_01059, M569_01061, M569_01063, M569_01070, M569_01076, M569_01082, M569_01085, M569_01090, M569_01091, M569_01094, M569_01095, M569_01096, M569_01113, M569_01115, M569_01119, M569_01120, M569_01121, M569_01122,
M569_01128, M569_01130, M569_01140, M569_01155, M569_01164, M569_01165, M569_01167, M569_01174, M569_01184, M569_01192, M569_01195, M569_01199, M569_01203, M569_01204, M569_01208, M569_01214, M569_01224, M569_01225, M569_01293, M569_01295, M569_01298, M569_01310, M569_01311, M569_01314, M569_01330,
M569_01342, M569_01343, M569_01357, M569_01360, M569_01363, M569_01365, M569_01368, M569_01371, M569_01373, M569_01376, M569_01379, M569_01382, M569_01383, M569_01390, M569_01412, M569_01438, M569_01439, M569_01440, M569_01442, M569_01443, M569_01448, M569_01451, M569_01453, M569_01454, M569_01472,
M569_01482, M569_01485, M569_01491, M569_01497, M569_01498, M569_01499, M569_01501, M569_01506, M569_01507, M569_01509, M569_01512, M569_01514, M569_01516, M569_01518, M569_01522, M569_01524, M569_01526, M569_01531, M569_01534, M569_01538, M569_01544, M569_01546, M569_01547, M569_01548, M569_01549,
M569_01552, M569_01557, M569_01564, M569_01566, M569_01573, M569_01577, M569_01581, M569_01591, M569_01597, M569_01598, M569_01608, M569_01617, M569_01619, M569_01620, M569_01623, M569_01635, M569_01637, M569_01641, M569_01647, M569_01651, M569_01652, M569_01655, M569_01656, M569_01664, M569_01667,
M569_01673, M569_01679, M569_01680, M569_01683, M569_01687, M569_01690, M569_01691, M569_01693, M569_01699, M569_01704, M569_01710, M569_01720, M569_01721, M569_01726, M569_01731, M569_01733, M569_01741, M569_01747, M569_01750, M569_01752, M569_01767, M569_01770, M569_01771, M569_01773, M569_01778,
M569_01787, M569_01788, M569_01797, M569_01801, M569_01804, M569_01805, M569_01809, M569_01811, M569_01814, M569_01818, M569_01824, M569_01831, M569_01834, M569_01838, M569_01840, M569_01842, M569_01848, M569_01855, M569_01859, M569_01865, M569_01873, M569_01887, M569_01891, M569_01902, M569_01905,
M569_01906, M569_01911, M569_01922, M569_01928, M569_01940, M569_01943, M569_01944, M569_01953, M569_01954, M569_01955, M569_01957, M569_01965, M569_01972, M569_01976, M569_01977, M569_01991, M569_01994, M569_02002, M569_02013, M569_02016, M569_02017, M569_02020, M569_02041, M569_02043, M569_02051,
M569_02053, M569_02054, M569_02056, M569_02057, M569_02060, M569_02065, M569_02068, M569_02069, M569_02073, M569_02076, M569_02081, M569_02082, M569_02086, M569_02090, M569_02097, M569_02108, M569_02120, M569_02127, M569_02129, M569_02132, M569_02136, M569_02138, M569_02139, M569_02140, M569_02141,
M569_02149, M569_02154, M569_02155, M569_02157, M569_02163, M569_02166, M569_02175, M569_02182, M569_02183, M569_02184, M569_02188, M569_02200, M569_02201, M569_02205, M569_02210, M569_02211, M569_02214, M569_02217, M569_02223, M569_02225, M569_02226, M569_02228, M569_02233, M569_02236, M569_02237,
M569_02240, M569_02256, M569_02260, M569_02265, M569_02270, M569_02273, M569_02276, M569_02283, M569_02297, M569_02299, M569_02300, M569_02301, M569_02302, M569_02305, M569_02307, M569_02311, M569_02318, M569_02329, M569_02330, M569_02331, M569_02333, M569_02341, M569_02342, M569_02343, M569_02346,
M569_02350, M569_02352, M569_02357, M569_02363, M569_02368, M569_02372, M569_02376, M569_02386, M569_02400, M569_02405, M569_02406, M569_02407, M569_02409, M569_02410, M569_02413, M569_02429, M569_02438, M569_02439, M569_02444, M569_02446, M569_02448, M569_02450, M569_02451, M569_02452, M569_02455,
M569_02461, M569_02462, M569_02471, M569_02479, M569_02487, M569_02496, M569_02497, M569_02498, M569_02501, M569_02505, M569_02513, M569_02514, M569_02515, M569_02517, M569_02519, M569_02522, M569_02527, M569_02529, M569_02530, M569_02532, M569_02541, M569_02547, M569_02549, M569_02555, M569_02556,
M569_02560, M569_02561, M569_02571, M569_02579, M569_02582, M569_02585, M569_02587, M569_02590, M569_02596, M569_02597, M569_02599, M569_02606, M569_02611, M569_02616, M569_02619, M569_02620, M569_02629, M569_02633, M569_02634, M569_02636, M569_02643, M569_02648, M569_02650, M569_02655, M569_02657,
M569_02658, M569_02663, M569_02673, M569_02683, M569_02690, M569_02691, M569_02694, M569_02700, M569_02701, M569_02707, M569_02715, M569_02719, M569_02721, M569_02730, M569_02731, M569_02733, M569_02740, M569_02743, M569_02744, M569_02747, M569_02762, M569_02764, M569_02767, M569_02770, M569_02771,
M569_02772, M569_02773, M569_02781, M569_02785, M569_02787, M569_02790, M569_02794, M569_02805, M569_02808, M569_02809, M569_02810, M569_02812, M569_02815, M569_02816, M569_02817, M569_02823, M569_02828, M569_02837, M569_02845, M569_02846, M569_02848, M569_02849, M569_02859, M569_02872, M569_02874,
M569_02875, M569_02876, M569_02888, M569_02889, M569_02890, M569_02893, M569_02898, M569_02903, M569_02910, M569_02911, M569_02915, M569_02924, M569_02926, M569_02929, M569_02931, M569_02938, M569_02943, M569_02944, M569_02947, M569_02950, M569_02955, M569_02961, M569_02965, M569_02971, M569_02979,
M569_02993, M569_02994, M569_02995, M569_02998, M569_03009, M569_03015, M569_03024, M569_03029, M569_03034, M569_03036, M569_03038, M569_03039, M569_03040, M569_03042, M569_03048, M569_03058, M569_03059, M569_03060, M569_03061, M569_03062, M569_03063, M569_03066, M569_03067, M569_03068, M569_03073,
M569_03077, M569_03081, M569_03085, M569_03088, M569_03089, M569_03093, M569_03100, M569_03103, M569_03106, M569_03107, M569_03119, M569_03121, M569_03129, M569_03132, M569_03136, M569_03140, M569_03142, M569_03150, M569_03161, M569_03162, M569_03164, M569_03165, M569_03166, M569_03172, M569_03182,
M569_03186, M569_03189, M569_03192, M569_03198, M569_03203, M569_03205, M569_03206, M569_03208, M569_03215, M569_03219, M569_03220, M569_03223, M569_03225, M569_03239, M569_03242, M569_03253, M569_03254, M569_03258, M569_03259, M569_03265, M569_03271, M569_03300, M569_03302, M569_03304, M569_03305,
M569_03307, M569_03308, M569_03310, M569_03315, M569_03316, M569_03319, M569_03323, M569_03326, M569_03336, M569_03345, M569_03346, M569_03347, M569_03348, M569_03350, M569_03356, M569_03358, M569_03363, M569_03365, M569_03367, M569_03368, M569_03369, M569_03370, M569_03371, M569_03372, M569_03381,
M569_03385, M569_03386, M569_03387, M569_03391, M569_03393, M569_03401, M569_03404, M569_03408, M569_03410, M569_03411, M569_03412, M569_03417, M569_03419, M569_03424, M569_03427, M569_03428, M569_03429, M569_03442, M569_03447, M569_03451, M569_03453, M569_03458, M569_03459, M569_03460, M569_03463,
M569_03468, M569_03471, M569_03480, M569_03482, M569_03488, M569_03495, M569_03500, M569_03509, M569_03515, M569_03518, M569_03528, M569_03531, M569_03532, M569_03534, M569_03540, M569_03542, M569_03548, M569_03551, M569_03552, M569_03553, M569_03554, M569_03555, M569_03557, M569_03560, M569_03562,
M569_03565, M569_03571, M569_03579, M569_03589, M569_03594, M569_03595, M569_03596, M569_03610, M569_03619, M569_03624, M569_03626, M569_03629, M569_03630, M569_03635, M569_03637, M569_03640, M569_03642, M569_03649, M569_03650, M569_03652, M569_03654, M569_03656, M569_03665, M569_03668, M569_03674,
M569_03675, M569_03676, M569_03683, M569_03691, M569_03692, M569_03696, M569_03697, M569_03704, M569_03706, M569_03714, M569_03717, M569_03719, M569_03720, M569_03732, M569_03737, M569_03740, M569_03742, M569_03747, M569_03749, M569_03754, M569_03755, M569_03756, M569_03759, M569_03761, M569_03762,
M569_03764, M569_03768, M569_03769, M569_03774, M569_03776, M569_03780, M569_03784, M569_03786, M569_03790, M569_03791, M569_03793, M569_03796, M569_03799, M569_03804, M569_03807, M569_03834, M569_03837, M569_03839, M569_03840, M569_03848, M569_03851, M569_03859, M569_03860, M569_03861, M569_03863,
M569_03865, M569_03867, M569_03870, M569_03871, M569_03872, M569_03879, M569_03882, M569_03885, M569_03886, M569_03887, M569_03888, M569_03893, M569_03894, M569_03897, M569_03906, M569_03907, M569_03911, M569_03912, M569_03920, M569_03921, M569_03922, M569_03923, M569_03941, M569_03948, M569_03949,
M569_03962, M569_03963, M569_03967, M569_03976, M569_03978, M569_03985, M569_03990, M569_03991, M569_03998, M569_04005, M569_04006, M569_04010, M569_04011, M569_04020, M569_04023, M569_04024, M569_04028, M569_04029, M569_04032, M569_04033, M569_04037, M569_04053, M569_04058, M569_04060, M569_04063,
M569_04066, M569_04073, M569_04075, M569_04076, M569_04078, M569_04080, M569_04082, M569_04095, M569_04109, M569_04111, M569_04112, M569_04119, M569_04124, M569_04128, M569_04133, M569_04134, M569_04142, M569_04146, M569_04147, M569_04156, M569_04160, M569_04166, M569_04168, M569_04178, M569_04179,
M569_04182, M569_04183, M569_04194, M569_04195, M569_04196, M569_04202, M569_04204, M569_04205, M569_04207, M569_04210, M569_04218, M569_04222, M569_04229, M569_04231, M569_04232, M569_04241, M569_04242, M569_04243, M569_04244, M569_04248, M569_04252, M569_04253, M569_04259, M569_04260, M569_04262,
M569_04268, M569_04274, M569_04275, M569_04276, M569_04277, M569_04285, M569_04294, M569_04295, M569_04297, M569_04299, M569_04300, M569_04302, M569_04305, M569_04309, M569_04310, M569_04320, M569_04322, M569_04323, M569_04332, M569_04343, M569_04348, M569_04351, M569_04352, M569_04353, M569_04364,
M569_04371, M569_04376, M569_04377, M569_04378, M569_04381, M569_04387, M569_04406, M569_04418, M569_04420, M569_04422, M569_04426, M569_04433, M569_04434, M569_04437, M569_04447, M569_04449, M569_04453, M569_04463, M569_04464, M569_04473, M569_04475, M569_04483, M569_04485, M569_04489, M569_04492,
M569_04497, M569_04499, M569_04500, M569_04502, M569_04506, M569_04507, M569_04512, M569_04515, M569_04523, M569_04524, M569_04525, M569_04537, M569_04540, M569_04541, M569_04543, M569_04545, M569_04549, M569_04564, M569_04568, M569_04569, M569_04574, M569_04581, M569_04587, M569_04588, M569_04593,
M569_04595, M569_04596, M569_04597, M569_04599, M569_04607, M569_04624, M569_04625, M569_04632, M569_04636, M569_04638, M569_04646, M569_04649, M569_04660, M569_04665, M569_04673, M569_04676, M569_04678, M569_04682, M569_04684, M569_04691, M569_04692, M569_04693, M569_04698, M569_04703, M569_04708,
M569_04715, M569_04727, M569_04729, M569_04752, M569_04754, M569_04755, M569_04770, M569_04777, M569_04785, M569_04786, M569_04788, M569_04789, M569_04809, M569_04810, M569_04817, M569_04818, M569_04827, M569_04834, M569_04836, M569_04844, M569_04849, M569_04850, M569_04854, M569_04855, M569_04860,
M569_04865, M569_04874, M569_04876, M569_04882, M569_04887, M569_04889, M569_04901, M569_04904, M569_04905, M569_04906, M569_04907, M569_04908, M569_04909, M569_04912, M569_04916, M569_04917, M569_04918, M569_04922, M569_04924, M569_04925, M569_04938, M569_04948, M569_04951, M569_04976, M569_04980,
M569_04986, M569_04988, M569_05000, M569_05015, M569_05019, M569_05048, M569_05049, M569_05053, M569_05057, M569_05058, M569_05072, M569_05075, M569_05080, M569_05081, M569_05085, M569_05091, M569_05103, M569_05104, M569_05112, M569_05114, M569_05133, M569_05134, M569_05145, M569_05148, M569_05149,
M569_05151, M569_05156, M569_05157, M569_05175, M569_05191, M569_05193, M569_05201, M569_05202, M569_05207, M569_05210, M569_05215, M569_05218, M569_05225, M569_05226, M569_05249, M569_05253, M569_05254, M569_05255, M569_05266, M569_05267, M569_05269, M569_05271, M569_05273, M569_05275, M569_05278,
M569_05283, M569_05293, M569_05294, M569_05298, M569_05304, M569_05309, M569_05311, M569_05314, M569_05316, M569_05318, M569_05322, M569_05327, M569_05331, M569_05332, M569_05340, M569_05345, M569_05346, M569_05351, M569_05352, M569_05356, M569_05362, M569_05367, M569_05368, M569_05371, M569_05372,
M569_05377, M569_05389, M569_05392, M569_05393, M569_05395, M569_05404, M569_05410, M569_05411, M569_05412, M569_05416, M569_05419, M569_05423, M569_05430, M569_05435, M569_05436, M569_05437, M569_05449, M569_05450, M569_05451, M569_05452, M569_05472, M569_05475, M569_05476, M569_05481, M569_05482,
M569_05483, M569_05486, M569_05491, M569_05494, M569_05498, M569_05513, M569_05516, M569_05527, M569_05537, M569_05542, M569_05550, M569_05552, M569_05554, M569_05562, M569_05566, M569_05568, M569_05577, M569_05582, M569_05583, M569_05584, M569_05585, M569_05589, M569_05593, M569_05598, M569_05603,
M569_05606, M569_05608, M569_05609, M569_05610, M569_05612, M569_05617, M569_05621, M569_05624, M569_05626, M569_05635, M569_05638, M569_05640, M569_05649, M569_05650, M569_05652, M569_05653, M569_05654, M569_05656, M569_05663, M569_05664, M569_05669, M569_05675, M569_05678, M569_05679, M569_05680,
M569_05682, M569_05683, M569_05686, M569_05688, M569_05695, M569_05696, M569_05701, M569_05707, M569_05710, M569_05712, M569_05713, M569_05714, M569_05716, M569_05717, M569_05718, M569_05722, M569_05723, M569_05730, M569_05733, M569_05736, M569_05740, M569_05742, M569_05743, M569_05752, M569_05755,
M569_05758, M569_05761, M569_05762, M569_05764, M569_05766, M569_05768, M569_05770, M569_05776, M569_05782, M569_05785, M569_05791, M569_05794, M569_05795, M569_05796, M569_05798, M569_05800, M569_05802, M569_05806, M569_05812, M569_05824, M569_05826, M569_05831, M569_05847, M569_05850, M569_05852,
M569_05860, M569_05862, M569_05863, M569_05868, M569_05884, M569_05888, M569_05893, M569_05900, M569_05905, M569_05906, M569_05912, M569_05921, M569_05939, M569_05941, M569_05943, M569_05948, M569_05951, M569_05952, M569_05963, M569_05965, M569_05966, M569_05970, M569_05971, M569_05972, M569_05976,
M569_05977, M569_05981, M569_05982, M569_05995, M569_06000, M569_06001, M569_06005, M569_06016, M569_06019, M569_06021, M569_06023, M569_06024, M569_06025, M569_06026, M569_06028, M569_06033, M569_06040, M569_06047, M569_06048, M569_06052, M569_06053, M569_06055, M569_06056, M569_06058, M569_06060,
M569_06061, M569_06071, M569_06073, M569_06076, M569_06082, M569_06085, M569_06093, M569_06101, M569_06103, M569_06133, M569_06144, M569_06152, M569_06155, M569_06157, M569_06162, M569_06163, M569_06166, M569_06168, M569_06177, M569_06181, M569_06183, M569_06194, M569_06196, M569_06203, M569_06205,
M569_06211, M569_06213, M569_06214, M569_06220, M569_06226, M569_06229, M569_06231, M569_06240, M569_06251, M569_06253, M569_06256, M569_06267, M569_06276, M569_06282, M569_06283, M569_06284, M569_06292, M569_06296, M569_06318, M569_06320, M569_06326, M569_06332, M569_06333, M569_06335, M569_06340,
M569_06343, M569_06353, M569_06360, M569_06364, M569_06366, M569_06369, M569_06370, M569_06376, M569_06379, M569_06385, M569_06388, M569_06390, M569_06391, M569_06394, M569_06396, M569_06403, M569_06404, M569_06407, M569_06409, M569_06414, M569_06417, M569_06418, M569_06428, M569_06434, M569_06437,
M569_06440, M569_06441, M569_06443, M569_06451, M569_06455, M569_06463, M569_06466, M569_06469, M569_06470, M569_06476, M569_06478, M569_06479, M569_06483, M569_06486, M569_06487, M569_06488, M569_06505, M569_06507, M569_06510, M569_06512, M569_06514, M569_06515, M569_06518, M569_06519, M569_06523,
M569_06526, M569_06528, M569_06529, M569_06532, M569_06539, M569_06540, M569_06543, M569_06552, M569_06553, M569_06558, M569_06562, M569_06564, M569_06569, M569_06575, M569_06587, M569_06592, M569_06593, M569_06594, M569_06598, M569_06611, M569_06614, M569_06620, M569_06623, M569_06635, M569_06640,
M569_06648, M569_06650, M569_06657, M569_06660, M569_06665, M569_06669, M569_06670, M569_06672, M569_06678, M569_06682, M569_06688, M569_06691, M569_06695, M569_06698, M569_06708, M569_06714, M569_06715, M569_06722, M569_06726, M569_06737, M569_06747, M569_06753, M569_06755, M569_06759, M569_06762,
M569_06763, M569_06774, M569_06775, M569_06776, M569_06777, M569_06789, M569_06790, M569_06792, M569_06795, M569_06796, M569_06797, M569_06798, M569_06800, M569_06804, M569_06806, M569_06812, M569_06819, M569_06822, M569_06823, M569_06824, M569_06826, M569_06827, M569_06831, M569_06844, M569_06852,
M569_06873, M569_06874, M569_06877, M569_06878, M569_06880, M569_06889, M569_06890, M569_06898, M569_06905, M569_06907, M569_06908, M569_06922, M569_06927, M569_06931, M569_06935, M569_06938, M569_06939, M569_06942, M569_06948, M569_06957, M569_06962, M569_06966, M569_06976, M569_06985, M569_06992,
M569_06997, M569_07001, M569_07003, M569_07012, M569_07013, M569_07015, M569_07022, M569_07023, M569_07026, M569_07028, M569_07034, M569_07035, M569_07042, M569_07047, M569_07052, M569_07053, M569_07068, M569_07076, M569_07082, M569_07085, M569_07088, M569_07089, M569_07104, M569_07105, M569_07107,
M569_07114, M569_07116, M569_07126, M569_07133, M569_07144, M569_07147, M569_07148, M569_07154, M569_07172, M569_07184, M569_07189, M569_07197, M569_07200, M569_07221, M569_07222, M569_07225, M569_07228, M569_07229, M569_07232, M569_07233, M569_07240, M569_07243, M569_07244, M569_07256, M569_07257,
M569_07258, M569_07261, M569_07262, M569_07263, M569_07266, M569_07276, M569_07279, M569_07286, M569_07290, M569_07291, M569_07301, M569_07302, M569_07317, M569_07318, M569_07320, M569_07321, M569_07322, M569_07323, M569_07330, M569_07332, M569_07333, M569_07334, M569_07336, M569_07337, M569_07342,
M569_07343, M569_07350, M569_07351, M569_07352, M569_07353, M569_07359, M569_07366, M569_07368, M569_07369, M569_07371, M569_07372, M569_07373, M569_07381, M569_07384, M569_07390, M569_07393, M569_07397, M569_07403, M569_07410, M569_07414, M569_07422, M569_07423, M569_07428, M569_07429, M569_07442,
M569_07445, M569_07447, M569_07448, M569_07449, M569_07450, M569_07456, M569_07457, M569_07460, M569_07471, M569_07488, M569_07493, M569_07498, M569_07500, M569_07504, M569_07518, M569_07526, M569_07527, M569_07529, M569_07532, M569_07536, M569_07544, M569_07545, M569_07549, M569_07550, M569_07552,
M569_07557, M569_07562, M569_07566, M569_07571, M569_07590, M569_07591, M569_07604, M569_07608, M569_07612, M569_07614, M569_07631, M569_07632, M569_07635, M569_07639, M569_07640, M569_07650, M569_07661, M569_07663, M569_07668, M569_07672, M569_07679, M569_07684, M569_07686, M569_07690, M569_07691,
M569_07692, M569_07701, M569_07709, M569_07711, M569_07744, M569_07747, M569_07752, M569_07754, M569_07760, M569_07764, M569_07767, M569_07771, M569_07773, M569_07782, M569_07783, M569_07786, M569_07787, M569_07800, M569_07809, M569_07816, M569_07818, M569_07822, M569_07826, M569_07828, M569_07831,
M569_07833, M569_07834, M569_07835, M569_07838, M569_07847, M569_07849, M569_07853, M569_07857, M569_07866, M569_07876, M569_07880, M569_07886, M569_07887, M569_07890, M569_07891, M569_07892, M569_07898, M569_07903, M569_07906, M569_07923, M569_07931, M569_07933, M569_07945, M569_07946, M569_07947,
M569_07949, M569_07952, M569_07954, M569_07966, M569_07978, M569_07980, M569_07981, M569_07982, M569_07992, M569_07993, M569_08004, M569_08009, M569_08014, M569_08015, M569_08016, M569_08024, M569_08025, M569_08028, M569_08029, M569_08031, M569_08034, M569_08040, M569_08045, M569_08046, M569_08049,
M569_08052, M569_08053, M569_08055, M569_08058, M569_08062, M569_08070, M569_08075, M569_08076, M569_08078, M569_08082, M569_08086, M569_08091, M569_08093, M569_08094, M569_08096, M569_08098, M569_08099, M569_08101, M569_08110, M569_08117, M569_08119, M569_08122, M569_08128, M569_08131, M569_08138,
M569_08139, M569_08140, M569_08145, M569_08147, M569_08148, M569_08152, M569_08153, M569_08157, M569_08159, M569_08160, M569_08163, M569_08165, M569_08169, M569_08179, M569_08184, M569_08186, M569_08190, M569_08191, M569_08193, M569_08195, M569_08199, M569_08203, M569_08205, M569_08212, M569_08213,
M569_08216, M569_08222, M569_08228, M569_08236, M569_08239, M569_08241, M569_08246, M569_08247, M569_08248, M569_08254, M569_08258, M569_08264, M569_08265, M569_08266, M569_08277, M569_08282, M569_08288, M569_08294, M569_08302, M569_08303, M569_08306, M569_08307, M569_08311, M569_08313, M569_08322,
M569_08325, M569_08345, M569_08346, M569_08349, M569_08356, M569_08357, M569_08358, M569_08359, M569_08362, M569_08365, M569_08366, M569_08367, M569_08379, M569_08383, M569_08389, M569_08391, M569_08397, M569_08403, M569_08407, M569_08408, M569_08409, M569_08412, M569_08417, M569_08420, M569_08427,
M569_08429, M569_08435, M569_08445, M569_08452, M569_08458, M569_08460, M569_08468, M569_08472, M569_08474, M569_08476, M569_08479, M569_08480, M569_08482, M569_08486, M569_08494, M569_08495, M569_08504, M569_08506, M569_08507, M569_08510, M569_08512, M569_08513, M569_08514, M569_08527, M569_08542,
M569_08543, M569_08549, M569_08551, M569_08556, M569_08559, M569_08560, M569_08561, M569_08562, M569_08566, M569_08572, M569_08574, M569_08582, M569_08588, M569_08593, M569_08594, M569_08595, M569_08596, M569_08597, M569_08602, M569_08605, M569_08606, M569_08611, M569_08616, M569_08618, M569_08626
